One subsystem of 2480810.8 (emmamglass/ProbioticsAndWomensHealth), a genome-scale metabolic model of Pseudoxanthomonas winnipegensis: 6 reactions and 6 genes.
The model file names no subsystems; reactions are grouped by the subsystem or pathway that their identifiers have in BiGG, VMH, KEGG or MetaCyc, so a group may be only a fragment of its pathway.
Identifiers like xcc:XCC1978 are KEGG genes, often of other species, which seem to stand in for this genome's matching genes.

1. 7-methyl-3-oxo-6-octenoyl-CoA:acetyl-CoA C-acyltransferase, EC 2.3.1.-, 2.3.1.16
   7-Methyl-3-oxo-6-octenoyl-CoA + CoA ⇌ 5-Methylhex-4-enoyl-CoA + Acetyl-CoA  (cytosol)
   Genes: xcc:XCC1978

2. 3-methylcrotonyl-CoA:acetyl-CoA C-acyltransferase, EC 2.3.1.-, 2.3.1.16
   5-Methyl-3-oxo-4-hexenoyl-CoA + CoA ⇌ Dimethylacryloyl-CoA + Acetyl-CoA  (cytosol)
   Genes: xcc:XCC1978

3. 3-hydroxy-5-methylhex-4-enoyl-CoA hydro-lyase, EC 4.2.1.-, 4.2.1.17
   (2E)-5-Methylhexa-2,4-dienoyl-CoA + H2O ⇌ 3-Hydroxy-5-methylhex-4-enoyl-CoA  (cytosol)
   Genes: hfr:G5S34_04760 or age:AA314_00301 or psd:DSC_11595 or pig:EGT29_00410

4. 3-hydroxy-5-methylhex-4-enoyl-CoA:NAD+ oxidoreductase, EC 1.1.1.35
   NAD + 3-Hydroxy-5-methylhex-4-enoyl-CoA ⇌ 5-Methyl-3-oxo-4-hexenoyl-CoA + NADH + H+  (cytosol)
   Genes: psd:DSC_11595

5. rxn07876, EC 1.2.1.-
   (R)-(+)-Citronellal + H2O + NAD ⇌ Citronellate + NADH + 2 H+  (cytosol)
   Genes: psd:DSC_13635

6. rxn07885, EC 1.2.1.-
   (S)-(-)-Citronellal + H2O + NAD ⇌ NADH + 2 H+ + Citronellate  (cytosol)
   Genes: psd:DSC_13635

Genes: xcc:XCC1978, hfr:G5S34_04760, age:AA314_00301, psd:DSC_11595, pig:EGT29_00410, psd:DSC_13635

Subsystem: Geraniol degradation